# lactose degradation pathway

Organism: Chlorocebus sabaeus
Source: Rat Genome Database Pathway Ontology annotations
Evidence codes: ISO sequence orthology

The breaking down of lactose to its constituent sugars.

Genes annotated directly: ISO from SMPDB (12):
- ATP1A1 (ATPase Na+/K+ transporting subunit alpha 1)
- ATP1A2 (ATPase Na+/K+ transporting subunit alpha 2)
- ATP1A3 (ATPase Na+/K+ transporting subunit alpha 3)
- ATP1A4 (ATPase Na+/K+ transporting subunit alpha 4)
- ATP1B1 (ATPase Na+/K+ transporting subunit beta 1)
- ATP1B2 (ATPase Na+/K+ transporting subunit beta 2)
- ATP1B3 (ATPase Na+/K+ transporting subunit beta 3)
- ATP1B4 (ATPase Na+/K+ transporting family member beta 4)
- FXYD2 (FXYD domain containing ion transport regulator 2)
- LCT (lactase)
- SLC2A2 (solute carrier family 2 member 2)
- SLC5A1 (solute carrier family 5 member 1)

Identifier: PW:0001364
Parent terms: is a lactose metabolic pathway
